Exopolysaccharide biosynthesis - Gottfriedia acidiceleris
KEGG pathway gaj00543
Organism: Gottfriedia acidiceleris (Prokaryotes > Bacteria > Bacilli > Gottfriedia)
Projected from a reference pathway through KEGG orthologs, so not all of it need apply to this organism.
Class: Metabolism > Glycan biosynthesis and metabolism

Extracellular polysaccharides or exopolysaccharides (EPS) are diverse macromolecules synthesized by microorganisms and secreted into the surrounding environment. Major parts of biofilms for bacterial communities are formed by exopolysaccharides, such as colonic acid, alginate, Psl polysaccharide, poly-N-acetyl-glucosamine and vibrio polysaccharide. Other examples of EPSs include amylovoran and stewartan in plant-pathogenic bacteria, as well as industrially used xanthan.

Genes
- MY490_08075: glycosyltransferase family 2 protein [K11936; EC 2.4.1.-]
- cysE (MY490_00605): serine O-acetyltransferase [K00640; EC 2.3.1.30]
